F775_22462 targets (part 2 of 3)
Aegilops tauschii, PlantRegMap

Method: promoter scan with the factor's binding motif, no further support

Genes with the motif in their promoter, continued:
F775_06717, F775_06724, F775_06729, F775_06745, F775_06746, F775_06748, F775_06753, F775_06755, F775_06756, F775_06759, F775_06766, F775_06769, F775_06772, F775_06774, F775_06776, F775_06778, F775_06787, F775_06788, F775_06791, F775_06801, F775_06806, F775_06807, F775_06811, F775_06816, F775_06829,
F775_06835, F775_06841, F775_06846, F775_06847, F775_06852, F775_06854, F775_06857, F775_06864, F775_06868, F775_06870, F775_06875, F775_06876, F775_06888, F775_06890, F775_06892, F775_06893, F775_06898, F775_06907, F775_06912, F775_06917, F775_06926, F775_06937, F775_06943, F775_06947, F775_06949,
F775_06953, F775_06972, F775_06973, F775_06982, F775_06986, F775_06998, F775_07003, F775_07011, F775_07029, F775_07031, F775_07040, F775_07045, F775_07052, F775_07057, F775_07068, F775_07077, F775_07085, F775_07090, F775_07096, F775_07099, F775_07107, F775_07108, F775_07125, F775_07139, F775_07143,
F775_07144, F775_07153, F775_07156, F775_07157, F775_07189, F775_07196, F775_07198, F775_07207, F775_07210, F775_07213, F775_07214, F775_07221, F775_07232, F775_07234, F775_07238, F775_07241, F775_07244, F775_07251, F775_07252, F775_07261, F775_07268, F775_07269, F775_07272, F775_07286, F775_07288,
F775_07300, F775_07309, F775_07313, F775_07314, F775_07321, F775_07322, F775_07323, F775_07332, F775_07341, F775_07348, F775_07352, F775_07361, F775_07363, F775_07364, F775_07365, F775_07372, F775_07377, F775_07381, F775_07384, F775_07387, F775_07390, F775_07402, F775_07415, F775_07419, F775_07432,
F775_07440, F775_07446, F775_07449, F775_07450, F775_07453, F775_07458, F775_07459, F775_07460, F775_07461, F775_07481, F775_07483, F775_07492, F775_07493, F775_07495, F775_07497, F775_07502, F775_07506, F775_07513, F775_07516, F775_07523, F775_07524, F775_07528, F775_07530, F775_07533, F775_07540,
F775_07545, F775_07546, F775_07551, F775_07554, F775_07557, F775_07565, F775_07574, F775_07579, F775_07584, F775_07589, F775_07599, F775_07600, F775_07611, F775_07614, F775_07623, F775_07629, F775_07635, F775_07638, F775_07648, F775_07652, F775_07654, F775_07655, F775_07662, F775_07663, F775_07679,
F775_07682, F775_07687, F775_07703, F775_07717, F775_07723, F775_07724, F775_07726, F775_07730, F775_07731, F775_07734, F775_07744, F775_07754, F775_07760, F775_07762, F775_07763, F775_07764, F775_07769, F775_07776, F775_07798, F775_07804, F775_07805, F775_07808, F775_07811, F775_07816, F775_07820,
F775_07830, F775_07837, F775_07847, F775_07870, F775_07871, F775_07875, F775_07878, F775_07879, F775_07882, F775_07891, F775_07895, F775_07899, F775_07902, F775_07906, F775_07909, F775_07910, F775_07915, F775_07918, F775_07923, F775_07946, F775_07947, F775_07950, F775_07963, F775_07967, F775_07971,
F775_07979, F775_07993, F775_08001, F775_08002, F775_08003, F775_08022, F775_08025, F775_08026, F775_08032, F775_08033, F775_08034, F775_08040, F775_08042, F775_08046, F775_08054, F775_08055, F775_08057, F775_08059, F775_08068, F775_08069, F775_08074, F775_08076, F775_08079, F775_08093, F775_08097,
F775_08100, F775_08101, F775_08109, F775_08117, F775_08119, F775_08129, F775_08131, F775_08133, F775_08139, F775_08145, F775_08146, F775_08158, F775_08165, F775_08169, F775_08178, F775_08191, F775_08192, F775_08197, F775_08202, F775_08208, F775_08210, F775_08212, F775_08213, F775_08223, F775_08226,
F775_08237, F775_08240, F775_08242, F775_08265, F775_08267, F775_08278, F775_08280, F775_08285, F775_08286, F775_08290, F775_08306, F775_08307, F775_08310, F775_08317, F775_08320, F775_08345, F775_08346, F775_08355, F775_08361, F775_08367, F775_08372, F775_08376, F775_08378, F775_08381, F775_08386,
F775_08404, F775_08405, F775_08409, F775_08412, F775_08418, F775_08419, F775_08425, F775_08427, F775_08428, F775_08452, F775_08457, F775_08461, F775_08467, F775_08471, F775_08473, F775_08477, F775_08480, F775_08481, F775_08482, F775_08483, F775_08503, F775_08517, F775_08518, F775_08522, F775_08535,
F775_08538, F775_08539, F775_08541, F775_08544, F775_08546, F775_08548, F775_08569, F775_08581, F775_08591, F775_08605, F775_08609, F775_08614, F775_08618, F775_08620, F775_08621, F775_08634, F775_08640, F775_08646, F775_08657, F775_08659, F775_08672, F775_08684, F775_08688, F775_08697, F775_08701,
F775_08703, F775_08709, F775_08711, F775_08714, F775_08715, F775_08720, F775_08721, F775_08722, F775_08726, F775_08728, F775_08737, F775_08746, F775_08750, F775_08759, F775_08762, F775_08775, F775_08778, F775_08779, F775_08782, F775_08784, F775_08785, F775_08788, F775_08810, F775_08812, F775_08833,
F775_08834, F775_08851, F775_08852, F775_08853, F775_08855, F775_08857, F775_08865, F775_08871, F775_08873, F775_08878, F775_08882, F775_08887, F775_08889, F775_08899, F775_08906, F775_08914, F775_08917, F775_08922, F775_08934, F775_08941, F775_08949, F775_08954, F775_08956, F775_08957, F775_08958,
F775_08973, F775_08977, F775_08983, F775_09005, F775_09009, F775_09024, F775_09028, F775_09040, F775_09046, F775_09062, F775_09065, F775_09081, F775_09082, F775_09095, F775_09097, F775_09101, F775_09113, F775_09119, F775_09120, F775_09132, F775_09141, F775_09143, F775_09144, F775_09154, F775_09158,
F775_09159, F775_09161, F775_09173, F775_09174, F775_09177, F775_09178, F775_09184, F775_09194, F775_09201, F775_09203, F775_09205, F775_09207, F775_09208, F775_09212, F775_09226, F775_09245, F775_09246, F775_09249, F775_09254, F775_09261, F775_09263, F775_09268, F775_09270, F775_09272, F775_09274,
F775_09304, F775_09306, F775_09307, F775_09312, F775_09324, F775_09329, F775_09330, F775_09340, F775_09345, F775_09350, F775_09351, F775_09352, F775_09370, F775_09373, F775_09381, F775_09386, F775_09388, F775_09397, F775_09399, F775_09406, F775_09411, F775_09414, F775_09415, F775_09418, F775_09429,
F775_09432, F775_09437, F775_09446, F775_09454, F775_09461, F775_09464, F775_09465, F775_09466, F775_09471, F775_09473, F775_09475, F775_09478, F775_09479, F775_09480, F775_09486, F775_09489, F775_09495, F775_09507, F775_09519, F775_09520, F775_09528, F775_09531, F775_09533, F775_09549, F775_09551,
F775_09553, F775_09562, F775_09564, F775_09582, F775_09585, F775_09594, F775_09600, F775_09601, F775_09615, F775_09619, F775_09622, F775_09626, F775_09630, F775_09636, F775_09656, F775_09675, F775_09686, F775_09693, F775_09701, F775_09712, F775_09713, F775_09714, F775_09716, F775_09718, F775_09725,
F775_09734, F775_09736, F775_09745, F775_09756, F775_09770, F775_09779, F775_09782, F775_09784, F775_09793, F775_09799, F775_09801, F775_09809, F775_09816, F775_09824, F775_09828, F775_09838, F775_09856, F775_09864, F775_09873, F775_09882, F775_09891, F775_09893, F775_09899, F775_09906, F775_09919,
F775_09929, F775_09930, F775_09932, F775_09938, F775_09944, F775_09946, F775_09951, F775_09953, F775_09954, F775_09956, F775_09959, F775_09964, F775_09971, F775_09979, F775_10002, F775_10006, F775_10009, F775_10012, F775_10017, F775_10022, F775_10033, F775_10036, F775_10039, F775_10042, F775_10043,
F775_10044, F775_10050, F775_10056, F775_10058, F775_10061, F775_10069, F775_10078, F775_10081, F775_10090, F775_10105, F775_10113, F775_10116, F775_10117, F775_10125, F775_10132, F775_10133, F775_10136, F775_10139, F775_10142, F775_10158, F775_10161, F775_10163, F775_10178, F775_10182, F775_10199,
F775_10215, F775_10217, F775_10221, F775_10223, F775_10224, F775_10231, F775_10240, F775_10243, F775_10245, F775_10246, F775_10248, F775_10250, F775_10259, F775_10261, F775_10264, F775_10272, F775_10278, F775_10280, F775_10282, F775_10283, F775_10305, F775_10319, F775_10330, F775_10332, F775_10355,
F775_10364, F775_10366, F775_10374, F775_10378, F775_10385, F775_10387, F775_10398, F775_10414, F775_10415, F775_10416, F775_10419, F775_10426, F775_10427, F775_10441, F775_10458, F775_10478, F775_10488, F775_10493, F775_10497, F775_10498, F775_10499, F775_10501, F775_10510, F775_10516, F775_10528,
F775_10533, F775_10535, F775_10537, F775_10551, F775_10558, F775_10562, F775_10563, F775_10571, F775_10574, F775_10575, F775_10579, F775_10581, F775_10583, F775_10590, F775_10598, F775_10601, F775_10608, F775_10617, F775_10625, F775_10632, F775_10633, F775_10656, F775_10659, F775_10664, F775_10666,
F775_10674, F775_10675, F775_10685, F775_10692, F775_10694, F775_10700, F775_10716, F775_10718, F775_10720, F775_10722, F775_10724, F775_10725, F775_10731, F775_10737, F775_10742, F775_10754, F775_10755, F775_10763, F775_10768, F775_10775, F775_10776, F775_10782, F775_10784, F775_10785, F775_10789,
F775_10796, F775_10800, F775_10815, F775_10821, F775_10830, F775_10839, F775_10841, F775_10846, F775_10847, F775_10853, F775_10866, F775_10874, F775_10875, F775_10882, F775_10899, F775_10902, F775_10903, F775_10909, F775_10920, F775_10925, F775_10930, F775_10938, F775_10942, F775_10943, F775_10947,
F775_10948, F775_10951, F775_10952, F775_10953, F775_10956, F775_10958, F775_10971, F775_10975, F775_10987, F775_10991, F775_10998, F775_11019, F775_11023, F775_11025, F775_11027, F775_11033, F775_11040, F775_11048, F775_11054, F775_11065, F775_11068, F775_11083, F775_11084, F775_11087, F775_11091,
F775_11097, F775_11100, F775_11123, F775_11124, F775_11154, F775_11158, F775_11165, F775_11167, F775_11170, F775_11175, F775_11186, F775_11187, F775_11188, F775_11189, F775_11195, F775_11207, F775_11210, F775_11215, F775_11217, F775_11222, F775_11224, F775_11228, F775_11230, F775_11240, F775_11247,
F775_11257, F775_11277, F775_11284, F775_11285, F775_11286, F775_11294, F775_11303, F775_11315, F775_11321, F775_11324, F775_11329, F775_11335, F775_11338, F775_11354, F775_11368, F775_11389, F775_11390, F775_11403, F775_11404, F775_11409, F775_11420, F775_11421, F775_11424, F775_11426, F775_11430,
F775_11434, F775_11440, F775_11441, F775_11454, F775_11462, F775_11463, F775_11478, F775_11479, F775_11489, F775_11496, F775_11499, F775_11514, F775_11520, F775_11528, F775_11532, F775_11534, F775_11538, F775_11543, F775_11554, F775_11555, F775_11562, F775_11565, F775_11569, F775_11585, F775_11589,
F775_11595, F775_11604, F775_11611, F775_11614, F775_11621, F775_11629, F775_11644, F775_11647, F775_11652, F775_11655, F775_11656, F775_11673, F775_11674, F775_11678, F775_11688, F775_11693, F775_11709, F775_11711, F775_11718, F775_11723, F775_11727, F775_11739, F775_11745, F775_11755, F775_11762,
F775_11772, F775_11777, F775_11787, F775_11793, F775_11795, F775_11800, F775_11803, F775_11809, F775_11824, F775_11827, F775_11828, F775_11836, F775_11841, F775_11849, F775_11854, F775_11855, F775_11861, F775_11867, F775_11868, F775_11877, F775_11891, F775_11896, F775_11897, F775_11899, F775_11901,
F775_11902, F775_11904, F775_11908, F775_11913, F775_11918, F775_11927, F775_11937, F775_11938, F775_11947, F775_11957, F775_11960, F775_11963, F775_11966, F775_11974, F775_11982, F775_11987, F775_11988, F775_11994, F775_11999, F775_12002, F775_12011, F775_12020, F775_12046, F775_12052, F775_12059,
F775_12065, F775_12078, F775_12080, F775_12081, F775_12097, F775_12098, F775_12101, F775_12109, F775_12114, F775_12122, F775_12127, F775_12130, F775_12140, F775_12141, F775_12143, F775_12146, F775_12147, F775_12164, F775_12169, F775_12174, F775_12191, F775_12192, F775_12200, F775_12206, F775_12208,
F775_12209, F775_12212, F775_12219, F775_12222, F775_12223, F775_12236, F775_12237, F775_12242, F775_12245, F775_12247, F775_12260, F775_12282, F775_12291, F775_12294, F775_12298, F775_12302, F775_12304, F775_12309, F775_12311, F775_12312, F775_12332, F775_12337, F775_12339, F775_12344, F775_12351,
F775_12352, F775_12361, F775_12363, F775_12374, F775_12380, F775_12394, F775_12401, F775_12409, F775_12415, F775_12428, F775_12432, F775_12433, F775_12434, F775_12450, F775_12460, F775_12473, F775_12479, F775_12486, F775_12497, F775_12510, F775_12516, F775_12522, F775_12525, F775_12527, F775_12541,
F775_12543, F775_12551, F775_12560, F775_12561, F775_12567, F775_12588, F775_12614, F775_12626, F775_12646, F775_12650, F775_12661, F775_12667, F775_12679, F775_12688, F775_12707, F775_12711, F775_12731, F775_12732, F775_12734, F775_12735, F775_12740, F775_12757, F775_12758, F775_12770, F775_12774,
F775_12781, F775_12782, F775_12785, F775_12789, F775_12793, F775_12795, F775_12810, F775_12811, F775_12817, F775_12819, F775_12828, F775_12833, F775_12838, F775_12839, F775_12841, F775_12845, F775_12849, F775_12855, F775_12861, F775_12869, F775_12871, F775_12876, F775_12878, F775_12882, F775_12899,
F775_12910, F775_12911, F775_12914, F775_12924, F775_12946, F775_12947, F775_12949, F775_12952, F775_12953, F775_12977, F775_12993, F775_13006, F775_13013, F775_13022, F775_13028, F775_13029, F775_13049, F775_13052, F775_13053, F775_13055, F775_13061, F775_13063, F775_13064, F775_13071, F775_13097,
F775_13104, F775_13105, F775_13107, F775_13124, F775_13128, F775_13129, F775_13132, F775_13134, F775_13136, F775_13145, F775_13150, F775_13153, F775_13159, F775_13161, F775_13186, F775_13190, F775_13194, F775_13204, F775_13219, F775_13226, F775_13252, F775_13260, F775_13261, F775_13274, F775_13276,
F775_13285, F775_13296, F775_13302, F775_13313, F775_13316, F775_13317, F775_13321, F775_13330, F775_13335, F775_13336, F775_13338, F775_13341, F775_13343, F775_13349, F775_13361, F775_13368, F775_13370, F775_13371, F775_13375, F775_13386, F775_13394, F775_13403, F775_13404, F775_13407, F775_13410,
F775_13418, F775_13425, F775_13432, F775_13442, F775_13464, F775_13471, F775_13475, F775_13480, F775_13486, F775_13488, F775_13497, F775_13506, F775_13508, F775_13516, F775_13520, F775_13535, F775_13541, F775_13550, F775_13553, F775_13561, F775_13564, F775_13565, F775_13566, F775_13568, F775_13577,
F775_13581, F775_13584, F775_13590, F775_13591, F775_13596, F775_13597, F775_13607, F775_13612, F775_13622, F775_13623, F775_13638, F775_13640, F775_13642, F775_13645, F775_13648, F775_13653, F775_13664, F775_13665, F775_13667, F775_13670, F775_13672, F775_13691, F775_13695, F775_13707, F775_13713,
F775_13714, F775_13726, F775_13727, F775_13729, F775_13749, F775_13765, F775_13773, F775_13774, F775_13779, F775_13785, F775_13790, F775_13792, F775_13795, F775_13797, F775_13807, F775_13821, F775_13827, F775_13834, F775_13835, F775_13840, F775_13841, F775_13863, F775_13865, F775_13867, F775_13871,
F775_13873, F775_13893, F775_13910, F775_13915, F775_13920, F775_13932, F775_13934, F775_13948, F775_13953, F775_13957, F775_13960, F775_13971, F775_13974, F775_13977, F775_13978, F775_13984, F775_13987, F775_13993, F775_14003, F775_14004, F775_14016, F775_14022, F775_14026, F775_14029, F775_14033,
F775_14034, F775_14036, F775_14037, F775_14039, F775_14040, F775_14043, F775_14044, F775_14046, F775_14047, F775_14050, F775_14052, F775_14088, F775_14105, F775_14118, F775_14127, F775_14134, F775_14157, F775_14162, F775_14164, F775_14172, F775_14192, F775_14194, F775_14201, F775_14231, F775_14238,
F775_14241, F775_14243, F775_14246, F775_14250, F775_14252, F775_14259, F775_14260, F775_14267, F775_14278, F775_14285, F775_14287, F775_14291, F775_14299, F775_14307, F775_14311, F775_14313, F775_14316, F775_14318, F775_14319, F775_14324, F775_14325, F775_14345, F775_14346, F775_14378, F775_14382,
F775_14384, F775_14402, F775_14403, F775_14410, F775_14411, F775_14413, F775_14427, F775_14435, F775_14444, F775_14453, F775_14454, F775_14461, F775_14465, F775_14466, F775_14470, F775_14475, F775_14483, F775_14495, F775_14500, F775_14508, F775_14510, F775_14511, F775_14516, F775_14525, F775_14531,
F775_14532, F775_14535, F775_14538, F775_14539, F775_14540, F775_14544, F775_14552, F775_14555, F775_14559, F775_14569, F775_14576, F775_14579, F775_14585, F775_14588, F775_14589, F775_14592, F775_14593, F775_14596, F775_14610, F775_14611, F775_14612, F775_14635, F775_14650, F775_14660, F775_14663,
F775_14671, F775_14680, F775_14686, F775_14687, F775_14704, F775_14707, F775_14713, F775_14716, F775_14717, F775_14721, F775_14726, F775_14731, F775_14735, F775_14737, F775_14748, F775_14753, F775_14762, F775_14787, F775_14794, F775_14796, F775_14803, F775_14806, F775_14820, F775_14827, F775_14831,
F775_14833, F775_14839, F775_14842, F775_14850, F775_14853, F775_14861, F775_14864, F775_14869, F775_14871, F775_14881, F775_14882, F775_14883, F775_14886, F775_14896, F775_14904, F775_14912, F775_14914, F775_14921, F775_14924, F775_14941, F775_14949, F775_14962, F775_14999, F775_15000, F775_15001,
F775_15004, F775_15014, F775_15027, F775_15028, F775_15030, F775_15035, F775_15042, F775_15047, F775_15052, F775_15053, F775_15056, F775_15064, F775_15069, F775_15070, F775_15071, F775_15073, F775_15078, F775_15103, F775_15104, F775_15124, F775_15127, F775_15132, F775_15140, F775_15151, F775_15157,
F775_15158, F775_15161, F775_15162, F775_15163, F775_15168, F775_15177, F775_15189, F775_15190, F775_15196, F775_15198, F775_15207, F775_15226, F775_15232, F775_15241, F775_15252, F775_15277, F775_15285, F775_15296, F775_15306, F775_15307, F775_15311, F775_15312, F775_15313, F775_15314, F775_15324,
F775_15330, F775_15331, F775_15337, F775_15340, F775_15342, F775_15347, F775_15349, F775_15365, F775_15376, F775_15383, F775_15386, F775_15392, F775_15400, F775_15401, F775_15404, F775_15405, F775_15415, F775_15420, F775_15424, F775_15430, F775_15431, F775_15432, F775_15438, F775_15449, F775_15452,
F775_15455, F775_15456, F775_15460, F775_15465, F775_15469, F775_15471, F775_15473, F775_15480, F775_15485, F775_15491, F775_15492, F775_15493, F775_15494, F775_15499, F775_15502, F775_15512, F775_15519, F775_15522, F775_15534, F775_15537, F775_15538, F775_15544, F775_15549, F775_15553, F775_15554,
F775_15558, F775_15568, F775_15569, F775_15577, F775_15580, F775_15584, F775_15588, F775_15594, F775_15595, F775_15597, F775_15602, F775_15607, F775_15611, F775_15646, F775_15653, F775_15673, F775_15674, F775_15682, F775_15684, F775_15687, F775_15690, F775_15691, F775_15692, F775_15693, F775_15694,
F775_15704, F775_15713, F775_15716, F775_15732, F775_15735, F775_15759, F775_15761, F775_15764, F775_15766, F775_15769, F775_15770, F775_15787, F775_15790, F775_15793, F775_15795, F775_15799, F775_15804, F775_15814, F775_15819, F775_15823, F775_15826, F775_15853, F775_15855, F775_15864, F775_15870,
F775_15873, F775_15875, F775_15891, F775_15896, F775_15900, F775_15909, F775_15912, F775_15918, F775_15920, F775_15924, F775_15929, F775_15932, F775_15941, F775_15959, F775_15966, F775_15967, F775_15970, F775_15990, F775_15998, F775_16002, F775_16003, F775_16013, F775_16026, F775_16039, F775_16042,
F775_16066, F775_16078, F775_16086, F775_16104, F775_16107, F775_16115, F775_16123, F775_16125, F775_16139, F775_16143, F775_16149, F775_16150, F775_16158, F775_16160, F775_16168, F775_16171, F775_16173, F775_16175, F775_16176, F775_16178, F775_16182, F775_16184, F775_16198, F775_16202, F775_16207,
F775_16210, F775_16218, F775_16222, F775_16223, F775_16227, F775_16234, F775_16240, F775_16245, F775_16248, F775_16264, F775_16267, F775_16301, F775_16306, F775_16318, F775_16319, F775_16325, F775_16337, F775_16338, F775_16344, F775_16368, F775_16373, F775_16381, F775_16388, F775_16390, F775_16391,
F775_16404, F775_16405, F775_16409, F775_16410, F775_16413, F775_16427, F775_16432, F775_16435, F775_16441, F775_16446, F775_16448, F775_16459, F775_16460, F775_16463, F775_16472, F775_16484, F775_16489, F775_16491, F775_16494, F775_16509, F775_16518, F775_16532, F775_16540, F775_16545, F775_16553,
F775_16559, F775_16562, F775_16575, F775_16580, F775_16581, F775_16586, F775_16587, F775_16600, F775_16601, F775_16607, F775_16622, F775_16637, F775_16638, F775_16639, F775_16644, F775_16647, F775_16652, F775_16655, F775_16656, F775_16657, F775_16664, F775_16666, F775_16670, F775_16680, F775_16685,
F775_16694, F775_16734, F775_16735, F775_16740, F775_16742, F775_16761, F775_16771, F775_16776, F775_16778, F775_16786, F775_16793, F775_16801, F775_16810, F775_16822, F775_16833, F775_16834, F775_16835, F775_16843, F775_16852, F775_16853, F775_16864, F775_16871, F775_16880, F775_16885, F775_16887,
F775_16892, F775_16896, F775_16897, F775_16901, F775_16905, F775_16909, F775_16910, F775_16914, F775_16921, F775_16922, F775_16929, F775_16933, F775_16946, F775_16953, F775_16955, F775_16958, F775_16967, F775_16971, F775_16976, F775_16981, F775_16986, F775_16988, F775_16996, F775_17007, F775_17013,
F775_17020, F775_17025, F775_17029, F775_17037, F775_17051, F775_17054, F775_17056, F775_17067, F775_17072, F775_17076, F775_17094, F775_17096, F775_17097, F775_17099, F775_17113, F775_17116, F775_17117, F775_17122, F775_17131, F775_17132, F775_17134, F775_17146, F775_17151, F775_17159, F775_17162,
F775_17163, F775_17165, F775_17171, F775_17185, F775_17189, F775_17196, F775_17197, F775_17204, F775_17209, F775_17210, F775_17222, F775_17223, F775_17234, F775_17235, F775_17240, F775_17247, F775_17259, F775_17260, F775_17286, F775_17287, F775_17295, F775_17300, F775_17303, F775_17309, F775_17310,
F775_17321, F775_17322, F775_17325, F775_17340, F775_17346, F775_17351, F775_17353, F775_17360, F775_17361, F775_17362, F775_17366, F775_17367, F775_17376, F775_17388, F775_17390, F775_17392, F775_17400, F775_17402, F775_17404, F775_17406, F775_17411, F775_17425, F775_17442, F775_17462, F775_17473,
F775_17483, F775_17506, F775_17514, F775_17516, F775_17519, F775_17523, F775_17549, F775_17554, F775_17559, F775_17561, F775_17565, F775_17568, F775_17576, F775_17577, F775_17580, F775_17592, F775_17597, F775_17598, F775_17601, F775_17610, F775_17629, F775_17630, F775_17638, F775_17648, F775_17656,
F775_17667, F775_17685, F775_17692, F775_17696, F775_17705, F775_17711, F775_17712, F775_17733, F775_17736, F775_17740, F775_17747, F775_17749, F775_17750, F775_17760, F775_17762, F775_17765, F775_17766, F775_17779, F775_17786, F775_17802, F775_17808, F775_17813, F775_17815, F775_17825, F775_17830,
F775_17834, F775_17843, F775_17855, F775_17862, F775_17864, F775_17868, F775_17887, F775_17889, F775_17891, F775_17892, F775_17901, F775_17902, F775_17914, F775_17915, F775_17922, F775_17929, F775_17930, F775_17931, F775_17936, F775_17937, F775_17938, F775_17964, F775_17972, F775_17976, F775_17986,
F775_18005, F775_18010, F775_18017, F775_18019, F775_18039, F775_18043, F775_18045, F775_18046, F775_18047, F775_18050, F775_18051, F775_18056, F775_18060, F775_18078, F775_18082, F775_18084, F775_18113, F775_18115, F775_18117, F775_18123, F775_18126, F775_18129, F775_18138, F775_18147, F775_18149,
F775_18153, F775_18158, F775_18161, F775_18170, F775_18171, F775_18177, F775_18191, F775_18195, F775_18200, F775_18202, F775_18206, F775_18239, F775_18249, F775_18258, F775_18264, F775_18266, F775_18270, F775_18281, F775_18293, F775_18295, F775_18299, F775_18306, F775_18310, F775_18323, F775_18327,
F775_18331, F775_18332, F775_18354, F775_18383, F775_18390, F775_18397, F775_18401, F775_18403, F775_18411, F775_18418, F775_18425, F775_18438, F775_18442, F775_18450, F775_18457, F775_18476, F775_18482, F775_18488, F775_18492, F775_18504, F775_18512, F775_18518, F775_18520, F775_18524, F775_18530,
F775_18541, F775_18545, F775_18551, F775_18554, F775_18568, F775_18592, F775_18596, F775_18601, F775_18618, F775_18624, F775_18640, F775_18641, F775_18643, F775_18644, F775_18666, F775_18670, F775_18672, F775_18674, F775_18680, F775_18693, F775_18700, F775_18708, F775_18716, F775_18740, F775_18745,
F775_18750, F775_18753, F775_18756, F775_18761, F775_18764, F775_18773, F775_18782, F775_18785, F775_18788, F775_18808, F775_18809, F775_18811, F775_18829, F775_18836, F775_18840, F775_18856, F775_18864, F775_18871, F775_18875, F775_18876, F775_18877, F775_18886, F775_18891, F775_18902, F775_18910,
F775_18912, F775_18916, F775_18918, F775_18922, F775_18945, F775_18950, F775_18954, F775_18956, F775_18962, F775_18964, F775_18974, F775_18979, F775_18985, F775_18996, F775_19013, F775_19030, F775_19033, F775_19047, F775_19048, F775_19052, F775_19070, F775_19071, F775_19085, F775_19096, F775_19099,
F775_19101, F775_19103, F775_19104, F775_19118, F775_19119, F775_19124, F775_19128, F775_19131, F775_19144, F775_19147, F775_19157, F775_19173, F775_19174, F775_19178, F775_19193, F775_19204, F775_19211, F775_19228, F775_19239, F775_19241, F775_19245, F775_19257, F775_19258, F775_19259, F775_19261,
F775_19271, F775_19286, F775_19291, F775_19293, F775_19310, F775_19320, F775_19323, F775_19334, F775_19335, F775_19342, F775_19351, F775_19352, F775_19357, F775_19364, F775_19367, F775_19384, F775_19390, F775_19395, F775_19398, F775_19400, F775_19408, F775_19410, F775_19411, F775_19414, F775_19419,
F775_19437, F775_19439, F775_19448, F775_19468, F775_19469, F775_19484, F775_19486, F775_19500, F775_19512, F775_19524, F775_19532, F775_19539, F775_19541, F775_19549, F775_19550, F775_19551, F775_19557, F775_19560, F775_19566, F775_19590, F775_19597, F775_19622, F775_19630, F775_19632, F775_19653,
F775_19654, F775_19659, F775_19660, F775_19671, F775_19683, F775_19688, F775_19689, F775_19691, F775_19694, F775_19697, F775_19699, F775_19704, F775_19706, F775_19707, F775_19708, F775_19721, F775_19728, F775_19734, F775_19735, F775_19744, F775_19746, F775_19751, F775_19752, F775_19754, F775_19756,
F775_19762, F775_19764, F775_19773, F775_19778, F775_19787, F775_19788, F775_19798, F775_19821, F775_19825, F775_19834, F775_19836, F775_19841, F775_19843, F775_19856, F775_19858, F775_19865, F775_19868, F775_19869, F775_19892, F775_19893, F775_19900, F775_19901, F775_19905, F775_19907, F775_19911,
F775_19924, F775_19925, F775_19928, F775_19930, F775_19940, F775_19943, F775_19954, F775_19969, F775_19977, F775_19978, F775_19981, F775_19985, F775_19986, F775_19988, F775_20011, F775_20012, F775_20019, F775_20026, F775_20032, F775_20036, F775_20043, F775_20045, F775_20046, F775_20054, F775_20056,
F775_20061, F775_20073, F775_20080, F775_20096, F775_20107, F775_20115, F775_20118, F775_20123, F775_20126, F775_20137, F775_20148, F775_20151, F775_20154, F775_20157, F775_20166, F775_20168, F775_20176, F775_20179, F775_20181, F775_20197, F775_20201, F775_20205, F775_20213, F775_20218, F775_20221,
F775_20239, F775_20242, F775_20244, F775_20245, F775_20248, F775_20253, F775_20254, F775_20259, F775_20260, F775_20269, F775_20270, F775_20274, F775_20280, F775_20290, F775_20293, F775_20309, F775_20310, F775_20313, F775_20314, F775_20315, F775_20320, F775_20323, F775_20324, F775_20329, F775_20330,
F775_20359, F775_20368, F775_20374, F775_20376, F775_20381, F775_20383, F775_20391, F775_20396, F775_20408, F775_20412, F775_20414, F775_20416, F775_20418, F775_20421, F775_20422, F775_20433, F775_20437, F775_20457, F775_20463, F775_20465, F775_20474, F775_20475, F775_20477, F775_20485, F775_20487,
F775_20489, F775_20490, F775_20492, F775_20504, F775_20528, F775_20534, F775_20540, F775_20547, F775_20549, F775_20550, F775_20553, F775_20556, F775_20558, F775_20589, F775_20591, F775_20595, F775_20602, F775_20626, F775_20637, F775_20643, F775_20658, F775_20659, F775_20660, F775_20663, F775_20671,
F775_20678, F775_20683, F775_20697, F775_20699, F775_20700, F775_20703, F775_20707, F775_20719, F775_20727, F775_20734, F775_20737, F775_20742, F775_20743, F775_20744, F775_20746, F775_20749, F775_20768, F775_20779, F775_20783, F775_20786, F775_20791, F775_20800, F775_20801, F775_20803, F775_20807,
F775_20812, F775_20813, F775_20823, F775_20829, F775_20835, F775_20836, F775_20839, F775_20846, F775_20847, F775_20849, F775_20854, F775_20863, F775_20864, F775_20875, F775_20886, F775_20887, F775_20889, F775_20890, F775_20891, F775_20895, F775_20896, F775_20903, F775_20910, F775_20918, F775_20925,
F775_20929, F775_20936, F775_20938, F775_20940, F775_20941, F775_20942, F775_20944, F775_20948, F775_20950, F775_20954, F775_20955, F775_20961, F775_20962, F775_20966, F775_20975, F775_20976, F775_20981, F775_20982, F775_20989, F775_20992, F775_21001, F775_21013, F775_21024, F775_21025, F775_21026,
F775_21039, F775_21043, F775_21050, F775_21065, F775_21072, F775_21076, F775_21079, F775_21083, F775_21087, F775_21088, F775_21089, F775_21091, F775_21097, F775_21101, F775_21106, F775_21119, F775_21127, F775_21133, F775_21137, F775_21145, F775_21147, F775_21150, F775_21152, F775_21153, F775_21162,
F775_21165, F775_21192, F775_21211, F775_21217, F775_21220, F775_21236, F775_21248, F775_21251, F775_21256, F775_21259, F775_21267, F775_21272, F775_21279, F775_21282, F775_21290, F775_21300, F775_21306, F775_21313, F775_21317, F775_21318, F775_21319, F775_21321, F775_21331, F775_21335, F775_21362,
F775_21366, F775_21371, F775_21372, F775_21373, F775_21375, F775_21388, F775_21389, F775_21390, F775_21403, F775_21406, F775_21414, F775_21420, F775_21422, F775_21426, F775_21427, F775_21433, F775_21442, F775_21448, F775_21449, F775_21454, F775_21465, F775_21471, F775_21480, F775_21481, F775_21491,
F775_21495, F775_21512, F775_21516, F775_21517, F775_21519, F775_21532, F775_21548, F775_21554, F775_21559, F775_21562, F775_21565, F775_21576, F775_21578, F775_21581, F775_21587, F775_21593, F775_21596, F775_21601, F775_21602, F775_21605, F775_21606, F775_21611, F775_21618, F775_21640, F775_21641
